# Ubiquinone and other terpenoid-quinone biosynthesis - Streptomyces goshikiensis
KEGG pathway sgk00130
Organism: Streptomyces goshikiensis (Prokaryotes > Bacteria > Actinomycetota > Streptomyces)
The steps and any description are KEGG's general ones. This genome's genes are matched to them by orthology.
Class: Metabolism > Metabolism of cofactors and vitamins

## Menaquinone biosynthesis, futalosine pathway (module M00930, complete in this genome)
1) Chorismate => 3-[(1-Carboxyvinyl)oxy]benzoate. Chorismate <=> 3-[(1-Carboxyvinyl)oxy]benzoate + H2O (R10666, EC 4.2.1.151). Catalysed by chorismate dehydratase: PET44_18910.
2) 3-[(1-Carboxyvinyl)oxy]benzoate => 6-Amino-6-deoxyfutalosine. S-Adenosyl-L-methionine + 3-[(1-Carboxyvinyl)oxy]benzoate + H2O <=> 6-Amino-6-deoxyfutalosine + L-Methionine + HCO3- (R10667, EC 2.5.1.120). Catalysed by aminodeoxyfutalosine synthase: mqnE (PET44_18840).
3) 6-Amino-6-deoxyfutalosine => Futalosine. 6-Amino-6-deoxyfutalosine + H2O <=> Futalosine + Ammonia (R10695, EC 3.5.4.40). Catalysed by aminodeoxyfutalosine deaminase: PET44_23720.
4) Futalosine => Dehypoxanthine futalosine. Futalosine + H2O <=> Dehypoxanthine futalosine + Hypoxanthine (R08587, EC 3.2.2.26). Catalysed by futalosine hydrolase: PET44_14800.
5) Dehypoxanthine futalosine => Cyclic dehypoxanthine futalosine. Dehypoxanthine futalosine + S-Adenosyl-L-methionine <=> Cyclic dehypoxanthine futalosine + 5'-Deoxyadenosine + L-Methionine (R08588, EC 1.21.98.1). Catalysed by cyclic dehypoxanthinyl futalosine synthase: mqnC (PET44_18920).
6) Cyclic dehypoxanthine futalosine => 1,4-Dihydroxy-6-naphthoate. Cyclic dehypoxanthine futalosine <=> 1,4-Dihydroxy-6-naphthoate + Glycerone (R08589, EC 4.1.99.29). Catalysed by 5,8-dihydroxy-2-naphthoate synthase: PET44_14805.

## Further reactions
* 4-Hydroxybenzoate + all-trans-Polyprenyl diphosphate => 4-Hydroxy-3-polyprenylbenzoate. all-trans-Polyprenyl diphosphate + 4-Hydroxybenzoate <=> 4-Hydroxy-3-polyprenylbenzoate + Diphosphate (R05000, EC 2.5.1.39). Catalysed by 4-hydroxybenzoate polyprenyltransferase: PET44_18810.
* 2-Methoxy-6-all-trans-polyprenyl-1,4-benzoquinol => 5-Methoxy-2-methyl-3-(all-trans-polyprenyl)benzene-1,4-diol. S-Adenosyl-L-methionine + 2-Methoxy-6-all-trans-polyprenyl-1,4-benzoquinol <=> S-Adenosyl-L-homocysteine + 5-Methoxy-2-methyl-3-(all-trans-polyprenyl)benzene-1,4-diol (R09737, EC 2.1.1.201). Catalysed by demethylmenaquinone methyltransferase / 2-methoxy-6-polyprenyl-1,4-benzoquinol methylase: PET44_18940.
* Demethylmenaquinol => Menaquinol. Demethylmenaquinol + S-Adenosyl-L-methionine <=> Menaquinol + S-Adenosyl-L-homocysteine (R09736, EC 2.1.1.163). Catalysed by demethylmenaquinone methyltransferase / 2-methoxy-6-polyprenyl-1,4-benzoquinol methylase: PET44_18940.
* Chorismate <=> 4-Hydroxybenzoate. 4-Hydroxybenzoate + Pyruvate <=> Chorismate (R01302, EC 4.1.3.40). Catalysed by chorismate lyase / 3-hydroxybenzoate synthase: PET44_35085.
* 4-Hydroxy-3-polyprenylbenzoate => 2-Polyprenylphenol. 2-Polyprenylphenol + CO2 <=> 4-Hydroxy-3-polyprenylbenzoate (R04985, EC 4.1.1.98). Catalysed by 4-hydroxy-3-polyprenylbenzoate decarboxylase: PET44_18800; flavin prenyltransferase: PET44_18825.
* Phylloquinone => Phylloquinol. Phylloquinone + NADH + H+ <=> Phylloquinol + NAD+ (R03816, EC 1.6.5.2). Catalysed by NAD(P)H dehydrogenase (quinone): PET44_19120.
* Menaquinone => Menaquinol. Menaquinone + H+ + NADH <=> Menaquinol + NAD+ (R02964, EC 1.6.5.2). Catalysed by NAD(P)H dehydrogenase (quinone): PET44_19120.
* 3-(4-Hydroxyphenyl)pyruvate => Homogentisate. 3-(4-Hydroxyphenyl)pyruvate + Oxygen <=> Homogentisate + CO2 (R02521, EC 1.13.11.27). Catalysed by 4-hydroxyphenylpyruvate dioxygenase: hppD (PET44_12575).
* 2-Polyprenyl-6-methoxy-1,4-benzoquinone + S-Adenosyl-L-methionine <=> 2-Polyprenyl-3-methyl-6-methoxy-1,4-benzoquinone + S-Adenosyl-L-homocysteine (R08774). Catalysed by demethylmenaquinone methyltransferase / 2-methoxy-6-polyprenyl-1,4-benzoquinol methylase: PET44_18940.

## Modules complete in this genome
* Menaquinone biosynthesis, futalosine pathway (M00930)
